Pathway: Endocytosis - Kwoniella dejecticola
KEGG pathway kdj04144
Organism: Kwoniella dejecticola (Eukaryotes > Fungi > Basidiomycetes > Tremellomycetes)
Projected from a reference pathway through KEGG orthologs, so not all of it need apply to this organism.
Class: Cellular Processes > Transport and catabolism

Interactions and regulation (reference wiring, genes placed by orthology):
  Key: -> activation, -| inhibition, => induced expression, =| repressed expression, --- binding, -+- dissociation, ..> indirect effect, -/- lost interaction, ... state change.
  I303_103864 --- I303_102232
  I303_106681 --- I303_104875
  I303_100164 --- I303_104875; I303_102455
  I303_105877 --- I303_106463

Genes:
  I303_100227 (28963928): (RefSeq) uncharacterized protein [K00889; EC 2.7.1.68]
  I303_104937 (28969316): (RefSeq) uncharacterized protein [K01115; EC 3.1.4.4]
  I303_108307 (28971065): (RefSeq) uncharacterized protein [K01115; EC 3.1.4.4]
  I303_101229 (28964934): heat shock 70kDa protein 1/6/8 [K03283]
  I303_104649 (28968070): heat shock 70kDa protein 1/6/8 [K03283]
  I303_100835 (28964536): cell division control protein 42 [K04393]
  I303_105968 (28969687): Ras homolog gene family, member A [K04513]
  I303_102325 (28965233): clathrin heavy chain [K04646]
  I303_106463 (28971978): signal transducing adaptor molecule [K04705]
  I303_104619 (28968102): actin related protein 2/3 complex, subunit 5 [K05754]
  I303_106961 (28970061): actin related protein 2/3 complex, subunit 4 [K05755]
  I303_102176 (28965383): actin related protein 2/3 complex, subunit 3 [K05756]
  I303_106467 (28971974): actin related protein 2/3 complex, subunit 1A/1B [K05757]
  I303_105783 (28969504): actin related protein 2/3 complex, subunit 2 [K05758]
  I303_100682 (28964385): (RefSeq) uncharacterized protein [K07897; EC 3.6.5.2]
  I303_100963 (28964666): Ras-related protein Rab-8A [K07901]
  I303_108374 (28970998): Ras-related protein Rab-11A [K07904]
  I303_105958 (28969677): ADP-ribosylation factor 1/2 [K07937]
  I303_107403 (28970506): ADP-ribosylation factor 6 [K07941]
  I303_103527 (28967250): F-actin-capping protein subunit alpha [K10364]
  I303_103503 (28967225): F-actin-capping protein subunit beta [K10365]
  I303_103953 (28967669): (RefSeq) uncharacterized protein [K10396; EC 5.6.1.3]
  I303_100915 (28964618): (RefSeq) uncharacterized protein [K10591; EC 2.3.2.26]
  I303_105125 (28969129): endophilin-A [K11247]
  I303_106104 (28969822): AP-2 complex subunit alpha [K11824]
  I303_103511 (28967233): AP-2 complex subunit beta-1 [K11825]
  I303_103798 (28967515): AP-2 complex subunit mu-1 [K11826]
  I303_106632 (28971807): AP-2 complex subunit sigma-1 [K11827]
  I303_107976 (28971668): (RefSeq) uncharacterized protein [K11839; EC 3.4.19.12]
  I303_105877 (28969598): hepatocyte growth factor-regulated tyrosine kinase substrate [K12182]
  I303_101189 (28964894): ESCRT-I complex subunit TSG101 [K12183]
  I303_107682 (28971390): ESCRT-I complex subunit VPS28 [K12184]
  I303_108337 (28971035): ESCRT-I complex subunit VPS37 [K12185]
  I303_106699 (28972358): ESCRT-II complex subunit VPS22 [K12188]
  I303_102214 (28965344): ESCRT-II complex subunit VPS25 [K12189]
  I303_104424 (28968296): ESCRT-II complex subunit VPS36 [K12190]
  I303_102455 (28966169): charged multivesicular body protein 2A [K12191]
  I303_100206 (28963909): charged multivesicular body protein 3 [K12193]
  I303_105313 (28968939): charged multivesicular body protein 6 [K12195]
  I303_104875 (28967840): vacuolar protein-sorting-associated protein 4 [K12196]
  I303_100164 (28963865): charged multivesicular body protein 1 [K12197]
  I303_106681 (28972375): charged multivesicular body protein 5 [K12198]
  I303_106248 (28969966): programmed cell death 6-interacting protein [K12200]
  I303_105928 (28969650): epsin [K12471]
  I303_107509 (28970613): epsin [K12471]
  I303_100657 (28964360): epidermal growth factor receptor substrate 15 [K12472]
  I303_103864 (28967582): vacuolar protein sorting-associated protein 45 [K12479]
  I303_102232 (28965327): rabenosyn-5 [K12481]
  I303_105730 (28969451): stromal membrane-associated protein [K12486]
  I303_108053 (28971743): stromal membrane-associated protein [K12486]
  I303_108562 (28970811): ADP-ribosylation factor GTPase-activating protein 1 [K12492]
  I303_100293 (28963992): ADP-ribosylation factor GTPase-activating protein 2/3 [K12493]
  I303_104680 (28968038): amphiphysin [K12562]
  I303_102319 (28965239): charged multivesicular body protein 7 [K15053]
  I303_107286 (28970388): actin-related protein 2 [K17260]
  I303_106694 (28972363): sorting nexin-3/12 [K17918]
  I303_102881 (28966599): sorting nexin-4 [K17919]
  I303_104984 (28969270): brefeldin A-inhibited guanine nucleotide-exchange protein [K18442]
  I303_101138 (28964843): Golgi-specific brefeldin A-resistance guanine nucleotide exchange factor 1 [K18443]
  I303_101716 (28965847): vacuolar protein sorting-associated protein 26A/B [K18466]
  I303_104462 (28968259): vacuolar protein sorting-associated protein 29 [K18467]
  I303_101201 (28964906): vacuolar protein sorting-associated protein 35 [K18468]
  I303_107531 (28970635): actin-related protein 3 [K18584]
  I303_104630 (28968089): spartin [K19366]
  I303_108190 (28971183): vacuolar protein sorting-associated protein IST1 [K19476]
  I303_102162 (28965397): neural Wiskott-Aldrich syndrome protein [K23612]
  I303_105710 (28969430): neural Wiskott-Aldrich syndrome protein [K23612]
